Propanoate degradation in Bacillus cereus ATCC 14579

Class: Organic acid metabolism. Proteins placed by automatic annotation (unreviewed entries).

Member: methylisocitrate lyase (EC 4.1.3.30). Genes: BC_2287 (Q81DR8)
  (2S,3R)-3-hydroxybutane-1,2,3-tricarboxylate = pyruvate + succinate [RHEA:16809]
